Organism: Sus scrofa

Inferred computationally, by protein orthology, from the curated human pathway; names of forms and residue numbers follow that pathway's proteins.

Steps:

Step 1: Ligand binds to TLR10
Reaction: 2 TLR10 [plasma membrane] + Ligand recognized by TLR10 [extracellular region] -> TLR10 homodimer bound to ligand [plasma membrane]
Where:
  TLR10 homodimer bound to ligand = complex of TLR10 homodimer, Ligand recognized by TLR10
  TLR10 homodimer = complex of 2 TLR10
References, PMID: 11777946, 12689944, 15728506

Genes (sub-pathways included) (76): A0A5G2QZC6, A0A8W4FET6, ALPK1, APP, ATF1, ATF2, CASP8, CHUK, CREB1, DUSP3, DUSP4, DUSP6, DUSP7, ECSIT, FOS, HMGB1, IKBKB, IKBKG, IRAK1, IRAK2, JUN, LRRC14, MAP2K3, MAP2K4, MAP2K6, MAP3K1, MAP3K7, MAP3K8, MAPK1, MAPK10, MAPK11, MAPK14, MAPK3, MAPK7, MAPK8, MAPK9, MAPKAPK2, MAPKAPK3, N4BP1, NFKB1, NFKB2, NFKBIA, NFKBIB, NKIRAS1, NKIRAS2, NLRC5, PELI1, PELI2, PELI3, PPP2CA, PPP2CB, PPP2R1A, PPP2R1B, PPP2R5D, RELA, RIPK2, RPS27A, RPS6KA1, RPS6KA2, RPS6KA5, S100A12, S100B, TAB1, TAB2, TAB3, TIFA, TLR10, TNIP2, TRAF2, TRAF6, UBA52, UBC, UBE2V1, USP14, USP18, VRK3

Name of the pathway: Toll Like Receptor 10 (TLR10) Cascade
Reactome R-SSC-168142; GO: toll-like receptor 10 signaling pathway (GO:0034166)

Part of: Toll-like Receptor Cascades
Sub-pathways:
- MyD88 cascade initiated on plasma membrane

References, PMID: 15728506, 18332149